Glyoxylate and dicarboxylate metabolism - Flavobacterium ammonificans
KEGG pathway fao00630
Organism: Flavobacterium ammonificans (Prokaryotes > Bacteria > Bacteroidota > Flavobacterium)
Genes are placed on KEGG's reference pathway by orthology. The organism may not use every step.
Class: Metabolism > Carbohydrate metabolism

Glyoxylate cycle (module M00012, partly present)
Step 1: Acetyl-CoA + Oxaloacetate <=> Citrate. Citrate + CoA <=> Acetyl-CoA + H2O + Oxaloacetate (R00351, EC 2.3.3.1). Catalysed by citrate synthase: gltA (SHINM13_10350).
Step 2: Citrate <=> cis-Aconitate. Citrate <=> cis-Aconitate + H2O (R01325, EC 4.2.1.3). Catalysed by aconitate hydratase 2 / 2-methylisocitrate dehydratase: acnB (SHINM13_00190).
Step 3: cis-Aconitate <=> Isocitrate. Isocitrate <=> cis-Aconitate + H2O (R01900, EC 4.2.1.3). Catalysed by aconitate hydratase 2 / 2-methylisocitrate dehydratase: acnB.
Step 4: Isocitrate => Glyoxylate. Reaction R00479. No gene is listed for this step.
Step 5: Acetyl-CoA + Glyoxylate => (S)-Malate. Reaction R00472 or R00473 then R10612. No gene is listed for this step.
Step 6: (S)-Malate <=> Oxaloacetate. (S)-Malate + NAD+ <=> Oxaloacetate + NADH + H+ (R00342, EC 1.1.1.37). Catalysed by malate dehydrogenase: mdh (SHINM13_20570).

Propanoyl-CoA metabolism, propanoyl-CoA => succinyl-CoA (module M00741, partly present)
Step 1: Propanoyl-CoA => (S)-Methylmalonyl-CoA. ATP + Propanoyl-CoA + HCO3- <=> ADP + Orthophosphate + (S)-Methylmalonyl-CoA (R01859, EC 6.4.1.3). Catalysed by propionyl-CoA carboxylase beta subunit: pccB (SHINM13_19480).
Step 2: (S)-Methylmalonyl-CoA => (R)-Methylmalonyl-CoA. (R)-Methylmalonyl-CoA <=> (S)-Methylmalonyl-CoA (R02765, EC 5.1.99.1). Catalysed by methylmalonyl-CoA/ethylmalonyl-CoA epimerase: SHINM13_03800.
Step 3: (R)-Methylmalonyl-CoA <=> Succinyl-CoA (R00833, EC 5.4.99.2). Catalysed by methylmalonyl-CoA mutase: mutA (SHINM13_00070), mutB (SHINM13_00080).

Further reactions
  Acetyl-CoA => Acetoacetyl-CoA. 2 Acetyl-CoA <=> CoA + Acetoacetyl-CoA (R00238, EC 2.3.1.9). Catalysed by acetyl-CoA C-acetyltransferase: SHINM13_18000.
  (2S)-Ethylmalonyl-CoA <=> (2R)-Ethylmalonyl-CoA (R09979, EC 5.1.99.1). Catalysed by methylmalonyl-CoA/ethylmalonyl-CoA epimerase: SHINM13_03800.
  Glycine => L-Serine. 5,10-Methylenetetrahydrofolate + Glycine + H2O <=> Tetrahydrofolate + L-Serine (R00945, EC 2.1.2.1). Catalysed by glycine hydroxymethyltransferase: glyA (SHINM13_15950).
  Glycine => Ammonia. Glycine + Tetrahydrofolate + NAD+ <=> 5,10-Methylenetetrahydrofolate + Ammonia + CO2 + NADH + H+ (R01221, EC 1.4.1.27). Catalysed by glycine cleavage system P protein (glycine dehydrogenase): gcvP (SHINM13_09770); dihydrolipoyl dehydrogenase: lpdA2 (SHINM13_13070), lpdA1 (SHINM13_15230); glycine cleavage system T protein (aminomethyltransferase): gcvT (SHINM13_14190); glycine cleavage system H protein: gcvH (SHINM13_02240).
  L-Glutamate => L-Glutamine. ATP + L-Glutamate + Ammonia <=> ADP + Orthophosphate + L-Glutamine (R00253, EC 6.3.1.2). Catalysed by glutamine synthetase: glnA (SHINM13_20380), glnII (SHINM13_20390).
  D-Glycerate => 2-Phospho-D-glycerate. D-Glycerate + ATP <=> 2-Phospho-D-glycerate + ADP (R08572, EC 2.7.1.165). Catalysed by glycerate 2-kinase: garK (SHINM13_07020).
  Acetate => Acetyl-CoA. ATP + Acetate + CoA <=> AMP + Diphosphate + Acetyl-CoA (R00235, EC 6.2.1.1). Catalysed by acetyl-CoA synthetase: acsA_1 (SHINM13_08400), acsA_2 (SHINM13_17170).

Modules complete in this genome
  Glycine cleavage system (M00621)
